phaseic acid biosynthesis

Organism: Populus trichocarpa
Source: PoplarCyc Gramene table (computationally predicted pathway/genome database)

Identifier: PWY-5271
Synonyms: abscisate degradation I; abscisic acid degradation I; ABA hydroxylation pathway; abscisic acid hydroxylation pathway; 8'-hydroxylation pathway
Pathway class: Abscisic Acid Degradation
Linked pathways: 2-cis-abscisate -> abscisic acid biosynthesis
Expected taxonomic range: Magnoliopsida
Evidence in the reference record: author statement, experimental
References: PMID 15862093, 15064374, 15044947, 9808729

Summary (from the reference record of this pathway):
General Information: The plant hormone abscisic acid (ABA) is involved in the regulation of several crucial physiological and developmental processes in plants, as well as in the adaptative responses to environmental stresses. The regulation of these processes hinges on the size of the bioactive ABA pool. This pool is thought to be maintained through a finely tuned equilibrium between ABA biosynthesis and catabolism. Among the ABA catabolic pathways, the 8'-hydroxylation pathway leading to the formation of phaseic acid (this pathway) appears to be the major regulation point. Phaseic acid (PA) and its derivative dihydrophaseic acid (DPA) are inactive forms of the hormone. About this pathway: The inactivation of ABA to PA involves two steps: the 8'-hydroxylation of ABA to 8'-hydroxy-ABA (8'-OH-ABA) which is in turn converted to PA. Several cytochrome P450 monooxygenases have been described in the literature that can catalyze the conversion of ABA to 8'-OH-ABA [PMID 9808729, 15064374, 15044947]. So far, these enzymes have demonstrated a requirement for NADPH as electron donor [PMID 15044947, 15064374]. A certain amount of doubt remains as to whether the conversion of 8'-OH-ABA to phaseic acid occurs spontaneously or is the result of an enzymatic activity: indeed, although the reaction appears to occur quickly in vitro, the reaction might require an enzyme in vivo.

Steps:
1. H+ + 2-cis-abscisate + NADPH + dioxygen => 8'-hydroxyabscisate + NADP+ + H2O (EC 1.14.13.93; 1.14.13.93-RXN)
   enzyme: (+)-abscisic acid 8'-hydroxylase, encoded by GDPS-46170, GDPS-53032, GDPS-45412, GDPS-46211, GDPS-46438, GDPS-45957, GDPS-46949, GDPS-47542, GDPS-45511, GDPS-45413, GDPS-48831, GDPS-46675, GDPS-47094, GDPS-47267, GDPS-49318, GDPS-51071, GDPS-45464, GDPS-45416, GDPS-46439, GDPS-51489, GDPS-52499, GDPS-52494, GDPS-51581, GDPS-46540, GDPS-49563, GDPS-45415, GDPS-52819, GDPS-51283, GDPS-46662, GDPS-47266, GDPS-45641, GDPS-46437, GDPS-45668, GDPS-46100, GDPS-50852, GDPS-45953, GDPS-46440, GDPS-50614
2. 8'-hydroxyabscisate => phaseic acid (RXN-8153; spontaneous)
3. phaseic acid + a reduced two electron carrier => dihydroxyphaseic acid + an oxidized electron carrier (EC 1.1.1; RXN-8154)
   no enzyme is linked to this step in the database

Genes (38): GDPS-46170, GDPS-53032, GDPS-45412, GDPS-46211, GDPS-46438, GDPS-45957, GDPS-46949, GDPS-47542, GDPS-45511, GDPS-45413, GDPS-48831, GDPS-46675, GDPS-47094, GDPS-47267, GDPS-49318, GDPS-51071, GDPS-45464, GDPS-45416, GDPS-46439, GDPS-51489, GDPS-52499, GDPS-52494, GDPS-51581, GDPS-46540, GDPS-49563, GDPS-45415, GDPS-52819, GDPS-51283, GDPS-46662, GDPS-47266, GDPS-45641, GDPS-46437, GDPS-45668, GDPS-46100, GDPS-50852, GDPS-45953, GDPS-46440, GDPS-50614
